Organism: Citricoccus muralis P2, genome GCF_029637705.1 (Actinomycetota); 2 of 2 orthologous groups of one pathway present.

- AceA, Isocitrate lyase (COG2224; EC 4.1.3.1): P8192_RS02925 (WP_270106229.1, 431 aa)
- AceB, Malate synthase (COG2225; EC 2.3.3.9): P8192_RS02920 (WP_278158368.1, 560 aa)

Pathway or system: TCA cycle, glyoxylate bypass.
